Aromatic amino acid biosynthesis in Herminiimonas arsenicoxydans

Genome GCA_000026125.1 (Betaproteobacteria); 17 of 23 orthologous groups present.

- AroG1, 3-deoxy-D-arabino-heptulosonate 7-phosphate (DAHP) synthase (COG0722; EC 2.5.1.54): HEAR0863 (CAL61050.1, 354 aa)
- AroB, 3-dehydroquinate synthetase (COG0337; EC 4.2.3.4): HEAR3120 (CAL63229.1, 554 aa)
- AroQ, 3-dehydroquinate dehydratase (COG0757; EC 4.2.1.10): HEAR2761 (CAL62878.1, 145 aa)
- AroE, Shikimate 5-dehydrogenase (COG0169; EC 1.1.1.25): HEAR2753 (CAL62870.1, 273 aa)
- AroK, Shikimate kinase (COG0703; EC 2.7.1.71): HEAR3120 (CAL63229.1, 554 aa)
- AroA, 5-enolpyruvylshikimate-3-phosphate synthase (COG0128; EC 2.5.1.19): HEAR2576 (CAL62698.2, 442 aa)
- AroC, Chorismate synthase (COG0082; EC 4.2.3.5): HEAR1213 (CAL61390.1, 366 aa)
- PheA, Chorismate mutase (COG1605; EC 5.4.99.5): HEAR2579 (CAL62701.1, 358 aa), HEAR2642 (CAL62764.1, 97 aa)
- PheA2, Prephenate dehydratase (COG0077; EC 4.2.1.51): HEAR2579 (CAL62701.1, 358 aa)
- TyrA, Prephenate dehydrogenase (COG0287; EC 1.3.1.12): HEAR2577 (CAL62699.1, 300 aa)
- TrpE, Anthranilate/para-aminobenzoate synthases component I (COG0147): HEAR0200 (CAL60434.1, 498 aa), HEAR2983 (CAL63093.1, 617 aa)
- PabA, Anthranilate/para-aminobenzoate synthase component II (glutamine amidotransferase) (COG0512): HEAR0199 (CAL60433.1, 184 aa)
- TrpD, Anthranilate phosphoribosyltransferase glycosyltransferase domain (COG0547; EC 2.4.2.18): HEAR0198 (CAL60432.1, 345 aa), HEAR0436 (CAL60653.1, 331 aa)
- TrpF, Phosphoribosylanthranilate isomerase (COG0135; EC 5.3.1.24): HEAR1222 (CAL61398.1, 227 aa)
- TrpC, Indole-3-glycerol phosphate synthase (COG0134; EC 4.1.1.48): HEAR0197 (CAL60431.1, 266 aa)
- TrpA, Tryptophan synthase alpha chain (COG0159; EC 4.2.1.20): HEAR1224 (CAL61400.1, 265 aa)
- TrpB, Tryptophan synthase beta chain (COG0133; EC 4.2.1.20): HEAR1223 (CAL61399.1, 423 aa)
Not found in this genome: AroGA (COG2876), AroG2 (COG3200), AroD (COG0710), AroK2 (COG1685), AroH (COG4401), TrpB2 (COG1350)
